# Pyruvate metabolism - Anaerococcus prevotii
KEGG pathway apr00620
Organism: Anaerococcus prevotii (Prokaryotes > Bacteria > other Bacillota > Anaerococcus)
Derived from the reference map by orthology, which does not show that the pathway is active here.
Class: Metabolism > Carbohydrate metabolism

Phosphate acetyltransferase-acetate kinase pathway, acetyl-CoA => acetate (module M00579, complete in this genome)
Step 1: Acetyl-CoA <=> Acetyl phosphate. Acetyl-CoA + Orthophosphate <=> CoA + Acetyl phosphate (R00230, EC 2.3.1.8). Catalysed by phosphate acetyltransferase: Apre_1724.
Step 2: Acetyl phosphate <=> Acetate. ATP + Acetate <=> ADP + Acetyl phosphate (R00315, EC 2.7.2.1). Catalysed by acetate kinase: Apre_0655.

Further reactions
- Pyruvate <=> Acetyl-CoA. 2 Reduced ferredoxin + Acetyl-CoA + CO2 + 2 H+ <=> 2 Oxidized ferredoxin + Pyruvate + CoA (R01196, EC 1.2.7.1). Catalysed by pyruvate-ferredoxin/flavodoxin oxidoreductase: Apre_1042, Apre_1063.
- Pyruvate <=> Acetyl-CoA. Pyruvate + CoA + Oxidized flavodoxin <=> Acetyl-CoA + CO2 + Reduced flavodoxin (R10866, EC 1.2.8.1). Catalysed by pyruvate-ferredoxin/flavodoxin oxidoreductase: Apre_1042, Apre_1063.
- Pyruvate <=> Phosphoenolpyruvate. ATP + Pyruvate + Orthophosphate <=> AMP + Phosphoenolpyruvate + Diphosphate (R00206, EC 2.7.9.1). Catalysed by pyruvate, orthophosphate dikinase: Apre_1243.
- Phosphoenolpyruvate => Pyruvate. ATP + Pyruvate <=> ADP + Phosphoenolpyruvate (R00200, EC 2.7.1.40). Catalysed by pyruvate kinase: Apre_0677.
- Acetyl phosphate => Acetate. Acetyl phosphate + H2O <=> Acetate + Orthophosphate (R00317, EC 3.6.1.7). Catalysed by acylphosphatase: Apre_0986.
- Acetyl-CoA => Acetoacetyl-CoA. 2 Acetyl-CoA <=> CoA + Acetoacetyl-CoA (R00238, EC 2.3.1.9). Catalysed by acetyl-CoA C-acetyltransferase: Apre_1351.
- (S)-Malate <=> Pyruvate. (S)-Malate + NAD+ <=> Pyruvate + CO2 + NADH + H+ (R00214, EC 1.1.1.38). Catalysed by malate dehydrogenase (oxaloacetate-decarboxylating): Apre_0229.
- (R)-Lactate => Pyruvate. (R)-Lactate + 2 NAD+ + 2 Reduced ferredoxin <=> Pyruvate + 2 NADH + 2 Oxidized ferredoxin (R13049, EC 1.1.1.436). Catalysed by lactate dehydrogenase (NAD+,ferredoxin) subunit LctD: Apre_1357.
- Phosphoenolpyruvate => Pyruvate. Nucleoside triphosphate + Pyruvate <=> NDP + Phosphoenolpyruvate (R02320, EC 2.7.1.40). Catalysed by pyruvate kinase: Apre_0677.
- (S)-Malate <=> Fumarate. (S)-Malate <=> Fumarate + H2O (R01082, EC 4.2.1.2). Catalysed by fumarate hydratase, class II: Apre_0093.
- (S)-Lactate <=> Pyruvate. (S)-Lactate + NAD+ <=> Pyruvate + NADH + H+ (R00703, EC 1.1.1.27). Catalysed by L-lactate dehydrogenase: Apre_1065, Apre_1232.
- (S)-Lactate <=> (R)-Lactate (R01450, EC 5.1.2.1). Catalysed by lactate racemase: Apre_1605.
- (S)-Lactate => Pyruvate. (S)-Lactate + 2 NAD+ + 2 Reduced ferredoxin <=> Pyruvate + 2 NADH + 2 Oxidized ferredoxin (R13050, EC 1.1.1.436). Catalysed by lactate dehydrogenase (NAD+,ferredoxin) subunit LctD: Apre_1357.
- Acetaldehyde <=> Acetate. Acetaldehyde + NAD+ + H2O <=> Acetate + NADH + H+ (R00710, EC 1.2.1.3). Catalysed by aldehyde dehydrogenase (NAD+): Apre_0503, Apre_1153, Apre_1244.
- (R)-S-Lactoylglutathione => (R)-Lactate. (R)-S-Lactoylglutathione + H2O <=> Glutathione + (R)-Lactate (R01736, EC 3.1.2.6). Catalysed by hydroxyacylglutathione hydrolase: Apre_0912.
- (R)-S-Lactoylglutathione <=> Methylglyoxal. (R)-S-Lactoylglutathione <=> Glutathione + Methylglyoxal (R02530, EC 4.4.1.5). Catalysed by lactoylglutathione lyase: Apre_0364.

Modules complete in this genome
- Phosphate acetyltransferase-acetate kinase pathway, acetyl-CoA => acetate (M00579)
- Pyruvate oxidation, pyruvate => acetyl-CoA (M00307)
